Gut microbiome atlas model msp_0508: beta-Alanine metabolism
Organism: unclassified Bacteroidales (metagenomic species pangenome msp_0508)
5 reactions.
The model file names no subsystems; reactions are grouped by the subsystem or pathway that their identifiers have in BiGG, VMH, KEGG or MetaCyc, so a group may be only a fragment of its pathway.

1. L-Aspartate 1-carboxy-lyase (rxn00346), EC 4.1.1.11, 4.1.1.15
   L-Aspartate + H+ → CO2 + beta-Alanine  (cytosol)

2. 3-Oxopropanoate:NAD+ oxidoreductase (decarboxylating, (rxn00501), EC 1.2.1.18, 1.2.1.27
   NAD + CoA + 3-Oxopropanoate → NADH + CO2 + Acetyl-CoA  (cytosol)

3. 3-Oxopropanoate:NADP+ oxidoreductase (decarboxylating, (rxn00502), EC 1.2.1.18
   NADP + CoA + 3-Oxopropanoate → NADPH + CO2 + Acetyl-CoA  (cytosol)

4. beta-Aminopropion aldehyde:NAD+ oxidoreductase (rxn00653), EC 1.2.1.3
   H2O + NAD + 3-Aminopropanal → NADH + 2 H+ + beta-Alanine  (cytosol)

5. 3-Hydroxypropionyl-CoA hydro-lyase (rxn02181), EC 4.2.1.17
   3-Hydroxypropanoyl-CoA ⇌ H2O + Acrylyl-CoA  (cytosol)